Bacillus subtilis XF-1

Carbohydrate-active enzymes of this genome, by CAZy family (locus or protein name [GenBank protein]).
Taxonomy ID: 1233100
Lineage: cellular organisms; Bacteria; Bacillati; Bacillota; Bacilli; Caryophanales; Bacillaceae; Bacillus; Bacillus subtilis group; Bacillus subtilis
Glycoside Hydrolases (GH) in 48 proteins; GlycosylTransferases (GT) in 45 proteins; Polysaccharide Lyases (PL) in 7 proteins; Carbohydrate Esterases (CE) in 10 proteins; Carbohydrate-Binding Modules (CBM) in 21 proteins

GH1 (4): C663_0567 (GmuD) [AGE62414.1]; C663_0332 (BglC) [AGE62189.1]; C663_3928 [AGE65621.1]; C663_3837 (BglH) [AGE65535.1]
GH3 (1): C663_0165 (YbbD) [AGE62030.1]
GH4 (4): C663_0741 (LplD) [AGE62583.1]; C663_2877 (MelA) [AGE64626.1]; C663_0840 (GlvA) [AGE62678.1]; C663_3769 (LicH) [AGE65472.1]
GH5+CBM3 (1): C663_1868 (EglS) [AGE63656.1]
GH11 (1): C663_1817 (short fragment) [AGE63606.1]
GH13 (4): C663_0275 (YcdG) [AGE62133.1]; C663_0803 (TreA) [AGE62643.1]; C663_2986 [AGE64725.1]; C663_3342 (MalL) [AGE65063.1]
GH13+CBM26 (1): C663_0294 (AmyE) [AGE62151.1]
GH16 (1): C663_3824 (BglS) [AGE65523.1]
GH18 (2): C663_3282 (YvbX) [AGE65007.1]; C663_1419 (YkvQ) [AGE63228.1]
GH23 (2): C663_1963 (YocA) [AGE63743.1]; C663_1185 [AGE63011.1]
GH26 (1): C663_0571 (GmuG) [AGE62418.1]
GH30 (1): C663_1871 (XynC) [AGE63659.1]
GH32 (1): C663_3709 (SacA) [AGE65414.1]
GH32+CBM66 (1): C663_2537 (SacC) [AGE64294.1]
GH42 (2): C663_3293 (GanA) [AGE65018.1]; C663_0735 (YesZ) [AGE62578.1]
GH43 (2): C663_2727 (AbnA) [AGE64481.1]; C663_3852 [AGE65549.1]
GH43+CBM6 (1): C663_1872 (fragment) [AGE63660.1]
GH43+CBM91 (1): C663_1813 (XynB) [AGE63602.1]
GH46 (1): C663_2522 (CsN) [AGE64279.1]
GH51 (2): C663_2695 (XsA) [AGE64449.1]; C663_2717 (AbfA) [AGE64471.1]
GH53 (1): C663_3292 (GanB) [AGE65017.1]
GH65 (1): C663_3343 (YvdK) [AGE65064.1]
GH68 (1): C663_3329 (SacB) [AGE65053.1]
GH73 (2): C663_2964 (YubE) [AGE64705.1]; C663_3472 (LytD) [AGE65185.1]
GH105 (2): C663_2858 (YteR) [AGE64608.1]; C663_0727 (YesR) [AGE62570.1]
GH126 (1): C663_0421 (YdaJ) [AGE62277.1]
GH171 (1): C663_0164 [AGE62029.1]
GT1 (3): C663_1996 (YojK) [AGE63774.1]; C663_0555 (YdhE) [AGE62403.1]; C663_1253 (YjiC) [AGE63073.1]
GT2 (15): C663_3440 (TuaG) [AGE65155.1]; C663_3308 (EpsJ) [AGE65033.1]; C663_3699 (SpsA) [AGE65405.1]; C663_3313 [AGE65038.1]; C663_0756 (YfnE) [AGE62598.1]; C663_0882 (CsbB) [AGE62717.1]; C663_2035 (CgeD) [AGE63812.1]; C663_3706 (YwdF) [AGE65412.1]; C663_0424 (YdaM) [AGE62280.1]; C663_1378 (YkoT) (fragment) [AGE63190.1]; C663_3310 (EpsH) [AGE65035.1]; C663_3447 (TarQ) (fragment) [AGE65162.1]; C663_3453 (fragment) [AGE65167.1]; C663_3461 (fragment) [AGE65174.1]; C663_3463 (GgaA) [AGE65176.1]
GT4 (9): C663_3312 (EpsF) [AGE65037.1]; C663_2940 (CotsA) [AGE64684.1]; C663_3454 (TarM) [AGE65168.1]; C663_2937 (YtcC) [AGE64681.1]; C663_2119 (YpjH) [AGE63895.1]; C663_2374 [AGE64140.1]; C663_3314 (EpsD) [AGE65039.1]; C663_3439 (TuaH) [AGE65154.1]; C663_3444 (fragment) [AGE65159.1]
GT5 (1): C663_2944 (GlgA) [AGE64688.1]
GT8 (1): C663_3754 (fragment) [AGE65458.1]
GT26 (1): C663_3466 (TarA) [AGE65179.1]
GT28 (3): C663_1566 (MurG) [AGE63370.1]; C663_1375 (fragment) [AGE63186.1]; C663_2064 (fragment) [AGE63840.1]
GT35 (1): C663_2943 (GlgP) [AGE64687.1]
GT51 (4): C663_1035 (PbpF) [AGE62865.1]; C663_3656 (YwhE) [AGE65364.1]; C663_2105 (PonA) [AGE63881.1]; C663_3010 (PbpD) [AGE64748.1]
GT119 (3): C663_3718 (YwcF) [AGE65423.1]; C663_1565 (SpovE) [AGE63369.1]; C663_1529 (YlaO) [AGE63335.1]
GT122 (1): C663_3311 (EpsG) [AGE65036.1]
GTnc (3): C663_3692 (SpsG) [AGE65399.1]; C663_0755 (YfnF) [AGE62597.1]; C663_0757 (YfnD) (fragment) [AGE62599.1]
PL1 (2): C663_0779 (PeL) [AGE62619.1]; C663_1929 (PelB) [AGE63710.1]
PL3 (1): C663_3384 (PelC) [AGE65102.1]
PL9 (1): C663_3540 [AGE65250.1]
PL11 (2): C663_0733 [AGE62576.1]; C663_0732 (YesW) [AGE62575.1]
PL26 (1): C663_0736 [AGE62579.1]
CE4 (4): C663_1715 (YlxY) [AGE63514.1]; C663_0821 (PdaA) [AGE62659.1]; C663_0156 (PdaB) [AGE62021.1]; C663_0512 (YheN) [AGE62363.1]
CE7 (1): C663_0308 (CaH) [AGE62165.1]
CE9 (1): C663_3390 (NagA) [AGE65107.1]
CE12 (3): C663_3830 [AGE65529.1]; C663_0734 (YesY) [AGE62577.1]; C663_0729 (RhgT) [AGE62572.1]
CE14 (1): C663_2120 [AGE63896.1]
CBM34+GH13 (1): C663_3349 (BbmA) [AGE65069.1]
CBM48+GH13 (1): C663_2947 (GlgB) [AGE64690.1]
CBM50 (5): C663_1305 (XkdP) [AGE63121.1]; C663_0623 (XlyB) [AGE62470.1]; C663_1417 (YkvP) [AGE63227.1]; C663_2625 (SafA) [AGE64381.1]; C663_1318 [AGE63133.1]
CBM50+CBM50 (1): C663_1971 (YocH) [AGE63751.1]
CBM50+CBM50+CBM50 (2): C663_0965 (LytE) [AGE62796.1]; C663_1994 (Cwls1) [AGE63773.1]
CBM50+CBM50+CBM50+CBM50+CBM50 (1): C663_0960 (LytF) [AGE62793.1]
CBM50+CBM50+GH18 (2): C663_0018 (YaaH) [AGE61885.1]; C663_0554 [AGE62402.1]
CBM63 (1): C663_1927 (YoaJ) [AGE63708.1]
CBM68+CBM48+GH13 (1): C663_2840 (AmyX) [AGE64590.1]